A KEGG organism pathway
Organism: Delphinapterus leucas (beluga whale) (Eukaryotes > Animals > Mammals > Artiodactyla)
Projected from a reference pathway through KEGG orthologs, so not all of it need apply to this organism.

[Interactions and regulation (reference wiring, genes placed by orthology)]
  TNF activates TNFRSF1A.
  TNFRSF1A indirectly activates NFKB1/RELA.
  NFKB1/RELA induces expression of IL6.
  IL6 activates IL6R.
  IL6R indirectly induces expression of SOCS3.
  SOCS3 inhibits IRS1/IRS2.
  IRS1/IRS2 activates PIK3CA group (PIK3CA, PIK3CB, PIK3CD, PIK3R2, PIK3R3, PIK3R1).
  PIK3CA group indirectly activates AKT1/AKT3/AKT2.
  AKT1/AKT3/AKT2 inhibits GSK3A/GSK3B by phosphorylation.
  INS activates INSR.
  INSR activates IRS1/IRS2.
  LEP activates LEPR.
  LEPR indirectly activates PRKAA2 group (PRKAA2, PRKAA1, PRKAB2, PRKAB1, PRKAG3, PRKAG1, PRKAG2).
  D-Glucose activates MLX/MLXIPL/MLXIP.
  MLX/MLXIPL/MLXIP induces expression of PKLR.
  NR1H3 binds RXRA.
  The complex of NR1H3 + RXRA induces expression of SREBF1.
  ADIPOQ activates ADIPOR1/ADIPOR2.
  ADIPOQ indirectly activates PPARA.
  ADIPOR1/ADIPOR2 indirectly activates PRKAA2 group.
  PPARA binds RXRA.
  Fatty acid indirectly activates PPARA, CDC42/111175094 [CDC42], RAC1, TNF, ERN1 and EIF2AK3.
  Fatty acid activates FASLG.
  TNF indirectly activates MAPK10/MAPK9/MAPK8.
  MAPK10/MAPK9/MAPK8 activates ITCH by phosphorylation.
  ITCH indirectly activates CASP8.
  CASP8 activates BID.
  BID indirectly activates CYCS group (CYCS, 111172911 [CYC], 111174031 [CYC], 111174197 [CYC], 111174575 [CYC], 111175930 [CYC]).
  CYCS group indirectly activates CASP3 and CASP7.
  RAC1 activates MAP3K11.
  MAP3K11 indirectly activates MAPK10/MAPK9/MAPK8.
  MAPK10/MAPK9/MAPK8 activates FOS/JUN.
  CDC42/111175094 [CDC42] activates MAP3K11.
  EIF2AK3 phosphorylates EIF2S1.
  EIF2S1 activates ATF4.
  ATF4 activates DDIT3.
  DDIT3 activates BCL2L11.
  BCL2L11 activates BAX.
  ERN1 activates TRAF2 and XBP1.
  XBP1 induces expression of CEBPA.
  TRAF2 activates MAP3K5 and IKBKB.
  MAP3K5 activates MAPK10/MAPK9/MAPK8.
  IKBKB activates NFKB1/RELA.
  NFKB1/RELA induces expression of IL1A/IL1B and TNF.
  FASLG activates FAS.
  FAS indirectly activates CASP8.

[Genes]
  SDHA (111178524): succinate dehydrogenase [ubiquinone] flavoprotein subunit, mitochondrial isoform X1 [K00234; EC 1.3.5.1]
  SDHB (111187104): succinate dehydrogenase [ubiquinone] iron-sulfur subunit, mitochondrial [K00235; EC 1.3.5.1]
  SDHC (111166971): succinate dehydrogenase cytochrome b560 subunit, mitochondrial [K00236]
  SDHD (111166859): succinate dehydrogenase [ubiquinone] cytochrome b small subunit, mitochondrial [K00237]
  111173600: succinate dehydrogenase (ubiquinone) membrane anchor subunit [K00237]
  UQCRFS1 (111180964): cytochrome b-c1 complex subunit Rieske, mitochondrial [K00411; EC 7.1.1.8]
  CYTB (31412994): cytochrome b [K00412]
  CYC1 (111165123): ubiquinol-cytochrome c reductase cytochrome c1 subunit [K00413]
  UQCRC1 (111174428): cytochrome b-c1 complex subunit 1, mitochondrial isoform X1 [K00414]
  UQCRC2 (111182267): cytochrome b-c1 complex subunit 2, mitochondrial [K00415]
  UQCRH (111175766): ubiquinol-cytochrome c reductase subunit 6 [K00416]
  UQCRB (111180406): ubiquinol-cytochrome c reductase subunit 7 [K00417]
  UQCRQ (111182430): ubiquinol-cytochrome c reductase subunit 8 [K00418]
  UQCR10 (111162798): ubiquinol-cytochrome c reductase subunit 9 [K00419]
  UQCR11 (111166133): ubiquinol-cytochrome c reductase subunit 10 [K00420]
  PIK3CA (111173839): phosphatidylinositol 4,5-bisphosphate 3-kinase catalytic subunit alpha isoform [K00922; EC 2.7.1.153]
  PIK3CB (111179235): phosphatidylinositol 4,5-bisphosphate 3-kinase catalytic subunit beta isoform isoform X1 [K00922; EC 2.7.1.153]
  PIK3CD (111187262): phosphatidylinositol 4,5-bisphosphate 3-kinase catalytic subunit delta isoform [K00922; EC 2.7.1.153]
  BAX (111180640): apoptosis regulator BAX isoform X1 [K02159]
  CASP3 (111173401): caspase-3 isoform X1 [K02187; EC 3.4.22.56]
  COX1 (31412985): cytochrome c oxidase subunit I [K02256; EC 7.1.1.9]
  COX2 (31412987): cytochrome c oxidase subunit II [K02261]
  COX3 (31413001): cytochrome c oxidase subunit III [K02262]
  COX4I1 (111179428): cytochrome c oxidase subunit 4 [K02263]
  COX4I2 (111184329): cytochrome c oxidase subunit 4 [K02263]
  COX5A (111177826): cytochrome c oxidase subunit 5a [K02264]
  COX5B (111187511): cytochrome c oxidase subunit 5b [K02265]
  COX6A1 (111162636): cytochrome c oxidase subunit 6a [K02266]
  COX6A2 (111182105): cytochrome c oxidase subunit 6a [K02266]
  COX6B2 (111180991): cytochrome c oxidase subunit 6b [K02267]
  COX6B1 (111181225): cytochrome c oxidase subunit 6b [K02267]
  111173965: cytochrome c oxidase subunit 6c [K02268]
  111177953: cytochrome c oxidase subunit 6c [K02268]
  COX6C (111180389): cytochrome c oxidase subunit 6c [K02268]
  COX7A2L (111174833): cytochrome c oxidase subunit 7a [K02270]
  COX7A1 (111181212): cytochrome c oxidase subunit 7a [K02270]
  COX7A2 (111183230): cytochrome c oxidase subunit 7a [K02270]
  COX7B2 (111171524): cytochrome c oxidase subunit 7b [K02271]
  COX7B (111178277): cytochrome c oxidase subunit 7b [K02271]
  COX7C (111162930): cytochrome c oxidase subunit 7c [K02272]
  111170285: cytochrome c oxidase subunit 8 [K02273]
  111172029: cytochrome c oxidase subunit 8 [K02273]
  COX8A (111183826): cytochrome c oxidase subunit 8 [K02273]
  NFKB1 (111179110): nuclear factor NF-kappa-B p105 subunit isoform X1 [K02580]
  PIK3R2 (111166652): phosphatidylinositol 3-kinase regulatory subunit beta [K02649]
  PIK3R3 (111175760): phosphatidylinositol 3-kinase regulatory subunit gamma isoform X1 [K02649]
  PIK3R1 (111185984): phosphatidylinositol 3-kinase regulatory subunit alpha isoform X1 [K02649]
  GSK3B (111168040): glycogen synthase kinase-3 beta isoform X1 [K03083; EC 2.7.11.26]
  TNF (111170657): tumor necrosis factor [K03156]
  TNFRSF1A (111176656): tumor necrosis factor receptor superfamily member 1A [K03158]
  TRAF2 (111177009): TNF receptor-associated factor 2 [K03173; EC 2.3.2.27]
  EIF2S1 (111173047): eukaryotic translation initiation factor 2 subunit 1 [K03237]
  NDUFS1 (111171760): NADH-ubiquinone oxidoreductase 75 kDa subunit, mitochondrial [K03934; EC 7.1.1.2]
  NDUFS2 (111166990): NADH dehydrogenase [ubiquinone] iron-sulfur protein 2, mitochondrial [K03935; EC 7.1.1.2]
  NDUFS3 (111183956): NADH dehydrogenase [ubiquinone] iron-sulfur protein 3, mitochondrial [K03936; EC 7.1.1.2]
  NDUFS4 (111186772): NADH dehydrogenase [ubiquinone] iron-sulfur protein 4, mitochondrial [K03937]
  NDUFS5 (111175620): NADH dehydrogenase [ubiquinone] iron-sulfur protein 5 [K03938]
  NDUFS6 (111178547): NADH dehydrogenase [ubiquinone] iron-sulfur protein 6, mitochondrial [K03939]
  NDUFS7 (111170487): NADH dehydrogenase [ubiquinone] iron-sulfur protein 7, mitochondrial isoform X1 [K03940; EC 7.1.1.2]
  NDUFS8 (111183653): NADH dehydrogenase [ubiquinone] iron-sulfur protein 8, mitochondrial isoform X1 [K03941; EC 7.1.1.2]
  NDUFV1 (111183658): NADH dehydrogenase [ubiquinone] flavoprotein 1, mitochondrial isoform X1 [K03942; EC 7.1.1.2]
  NDUFV2 (111162874): NADH dehydrogenase [ubiquinone] flavoprotein 2, mitochondrial isoform X1 [K03943; EC 7.1.1.2]
  111172449: LOW QUALITY PROTEIN: NADH dehydrogenase [ubiquinone] flavoprotein 2, mitochondrial-like [K03943; EC 7.1.1.2]
  NDUFV3 (111163814): NADH dehydrogenase [ubiquinone] flavoprotein 3, mitochondrial isoform X1 [K03944]
  NDUFA2 (111182541): NADH dehydrogenase [ubiquinone] 1 alpha subcomplex subunit 2 [K03946]
  NDUFA3 (111181038): NADH dehydrogenase [ubiquinone] 1 alpha subcomplex subunit 3 [K03947]
  COXFA4L2 (111173848): NADH dehydrogenase [ubiquinone] 1 alpha subcomplex subunit 4-like 2 [K03948]
  COXFA4 (111181538): cytochrome c oxidase subunit NDUFA4 [K03948]
  NDUFA5 (111178932): NADH dehydrogenase [ubiquinone] 1 alpha subcomplex subunit 5 [K03949]
  NDUFA6 (111186230): NADH dehydrogenase [ubiquinone] 1 alpha subcomplex subunit 6 [K03950]
  NDUFA7 (111166115): NADH dehydrogenase [ubiquinone] 1 alpha subcomplex subunit 7 [K03951]
  NDUFA8 (111177253): NADH dehydrogenase [ubiquinone] 1 alpha subcomplex subunit 8 [K03952]
  NDUFA9 (111176645): NADH dehydrogenase [ubiquinone] 1 alpha subcomplex subunit 9, mitochondrial [K03953]
  NDUFA10 (111171993): NADH dehydrogenase [ubiquinone] 1 alpha subcomplex subunit 10, mitochondrial [K03954]
  NDUFAB1 (111182239): acyl carrier protein, mitochondrial [K03955]
  NDUFA11 (111166137): NADH dehydrogenase [ubiquinone] 1 alpha subcomplex subunit 11 [K03956]
  111164113: NADH dehydrogenase (ubiquinone) 1 beta subcomplex subunit 1 [K03957]
  NDUFB1 (111175981): NADH dehydrogenase [ubiquinone] 1 beta subcomplex subunit 1 [K03957]
  NDUFB2 (111177666): NADH dehydrogenase [ubiquinone] 1 beta subcomplex subunit 2, mitochondrial [K03958]
  111181221: NADH dehydrogenase (ubiquinone) 1 beta subcomplex subunit 2 [K03958]
  NDUFB3 (111171723): NADH dehydrogenase [ubiquinone] 1 beta subcomplex subunit 3 [K03959]
  NDUFB4 (111168836): NADH dehydrogenase [ubiquinone] 1 beta subcomplex subunit 4 [K03960]
  111175937: NADH dehydrogenase (ubiquinone) 1 beta subcomplex subunit 4 [K03960]
  NDUFB5 (111173776): NADH dehydrogenase [ubiquinone] 1 beta subcomplex subunit 5, mitochondrial isoform X1 [K03961]
  NDUFB6 (111163197): NADH dehydrogenase [ubiquinone] 1 beta subcomplex subunit 6 isoform X1 [K03962]
  NDUFB7 (111166580): NADH dehydrogenase [ubiquinone] 1 beta subcomplex subunit 7 [K03963]
  NDUFB8 (111172389): NADH dehydrogenase [ubiquinone] 1 beta subcomplex subunit 8, mitochondrial isoform X1 [K03964]
  NDUFB9 (111164367): NADH dehydrogenase [ubiquinone] 1 beta subcomplex subunit 9 [K03965]
  NDUFB10 (111185164): NADH dehydrogenase [ubiquinone] 1 beta subcomplex subunit 10 [K03966]
  NDUFC1 (111164871): NADH dehydrogenase [ubiquinone] 1 subunit C1, mitochondrial [K03967]
  NDUFC2 (111184910): NADH dehydrogenase (ubiquinone) 1 subunit C2 [K03968]
  ATF4 (111186212): cyclic AMP-dependent transcription factor ATF-4 isoform X1 [K04374]
  FOS (111176238): proto-oncogene c-Fos [K04379]
  IL1A (111187501): interleukin-1 alpha [K04383]
  FASLG (111170265): tumor necrosis factor ligand superfamily member 6 [K04389]
  FAS (111172519): tumor necrosis factor receptor superfamily member 6 isoform X1 [K04390]
  RAC1 (111181886): ras-related C3 botulinum toxin substrate 1 [K04392]
  CDC42 (111163214): cell division control protein 42 homolog isoform X1 [K04393]
  111175094: LOW QUALITY PROTEIN: cell division control protein 42 homolog [K04393]
  CASP7 (111172296): caspase-7 [K04397; EC 3.4.22.60]
  CASP8 (111171726): caspase-8 [K04398; EC 3.4.22.61]
  MAP3K11 (111183748): mitogen-activated protein kinase kinase kinase 11 [K04419; EC 2.7.11.25]
  MAP3K5 (111166150): mitogen-activated protein kinase kinase kinase 5 isoform X1 [K04426; EC 2.7.11.25]
  MAPK10 (111168108): mitogen-activated protein kinase 10 isoform X1 [K04440; EC 2.7.11.24]
  MAPK9 (111169265): mitogen-activated protein kinase 9 isoform X1 [K04440; EC 2.7.11.24]
  MAPK8 (111169895): mitogen-activated protein kinase 8 isoform X1 [K04440; EC 2.7.11.24]
  MAPK14 (111178736): mitogen-activated protein kinase 14 isoform X1 [K04441; EC 2.7.11.24]
  MAPK13 (111178738): mitogen-activated protein kinase 13 isoform X2 [K04441; EC 2.7.11.24]
  MAPK12 (111186361): mitogen-activated protein kinase 12 isoform X1 [K04441; EC 2.7.11.24]
  MAPK11 (111186364): mitogen-activated protein kinase 11 isoform X1 [K04441; EC 2.7.11.24]
  JUN (111175871): transcription factor AP-1 [K04448]
  DDIT3 (111173840): DNA damage-inducible transcript 3 protein [K04452]
  AKT1 (111176008): RAC-alpha serine/threonine-protein kinase isoform X1 [K04456; EC 2.7.11.1]
  AKT3 (111177559): RAC-gamma serine/threonine-protein kinase [K04456; EC 2.7.11.1]
  AKT2 (111180855): RAC-beta serine/threonine-protein kinase [K04456; EC 2.7.11.1]
  IL1B (111187492): interleukin-1 beta [K04519]
  INS (111183606): insulin isoform X1 [K04526]
  INSR (111165931): insulin receptor [K04527; EC 2.7.10.1]
  SOCS3 (111182757): suppressor of cytokine signaling 3 [K04696]
  BID (111176587): BH3-interacting domain death agonist isoform X1 [K04726]
  RELA (111183745): transcription factor p65 isoform X1 [K04735]
  IL6R (111167075): interleukin-6 receptor subunit alpha isoform X1 [K05055]
  LEPR (111178451): leptin receptor isoform X1 [K05062]
  IL6 (111181978): interleukin-6 [K05405]
  LEP (111182801): leptin isoform X1 [K05424]
  ITCH (111184253): E3 ubiquitin-protein ligase Itchy homolog isoform X1 [K05632; EC 2.3.2.26]
  IRS2 (111176387): insulin receptor substrate 2 [K07187]
  SREBF1 (111167734): sterol regulatory element-binding protein 1 isoform X1 [K07197]
  PRKAA2 (111175861): 5'-AMP-activated protein kinase catalytic subunit alpha-2 isoform X1 [K07198; EC 2.7.11.31]
  PRKAA1 (111187179): 5'-AMP-activated protein kinase catalytic subunit alpha-1 isoform X1 [K07198; EC 2.7.11.31]
  PRKAB2 (111179952): 5'-AMP-activated protein kinase subunit beta-2 [K07199]
  PRKAB1 (111186924): 5'-AMP-activated protein kinase subunit beta-1 [K07199]
  PRKAG3 (111172089): 5'-AMP-activated protein kinase subunit gamma-3 [K07200]
  PRKAG1 (111174056): 5'-AMP-activated protein kinase subunit gamma-1 isoform X1 [K07200]
  PRKAG2 (111176617): 5'-AMP-activated protein kinase subunit gamma-2 isoform X1 [K07200]
  IKBKB (111173552): inhibitor of nuclear factor kappa-B kinase subunit beta isoform X1 [K07209; EC 2.7.11.10]
  PPARA (111186471): peroxisome proliferator-activated receptor alpha [K07294]
  ADIPOQ (111175546): adiponectin [K07296]
  ADIPOR1 (111168329): adiponectin receptor protein 1 [K07297]
  ADIPOR2 (111176597): adiponectin receptor protein 2 isoform X1 [K07297]
  CYP2E1 (111172152): cytochrome P450 2E1 isoform X1 [K07415; EC 1.14.14.-]
  RXRA (111177070): retinoic acid receptor RXR-alpha isoform X1 [K08524]
  TSEN2 (111168952): uncharacterized protein LOC111168952 isoform X1 [K08530]
  NR1H3 (111183967): oxysterols receptor LXR-alpha isoform X1 [K08536]
  111172911: cytochrome c [K08738]
  111174031: cytochrome c [K08738]
  111174197: cytochrome c [K08738]
  111174575: cytochrome c [K08738]
  111175930: cytochrome c [K08738]
  CYCS (111180543): cytochrome c [K08738]
  GSK3A (111180810): glycogen synthase kinase-3 alpha [K08822; EC 2.7.11.26]
  ERN1 (111182623): serine/threonine-protein kinase/endoribonuclease IRE1 [K08852; EC 2.7.11.1, 3.1.26.-]
  EIF2AK3 (111187362): eukaryotic translation initiation factor 2-alpha kinase 3 isoform X1 [K08860; EC 2.7.11.1]
  XBP1 (111162721): LOW QUALITY PROTEIN: X-box-binding protein 1 [K09027]
  CEBPA (111180929): CCAAT/enhancer-binding protein alpha [K09055]
  MLX (111166253): max-like protein X isoform X1 [K09113]
  MLXIPL (111182038): carbohydrate-responsive element-binding protein isoform X1 [K09113]
  MLXIP (111186867): MLX-interacting protein isoform X1 [K09113]
  CXCL8 (111187634): interleukin-8 isoform X1 [K10030]
  NDUFB11 (111165552): NADH dehydrogenase [ubiquinone] 1 beta subcomplex subunit 11, mitochondrial [K11351]
  NDUFA12 (111168714): NADH dehydrogenase [ubiquinone] 1 alpha subcomplex subunit 12 [K11352]
  NDUFA13 (111166656): NADH dehydrogenase [ubiquinone] 1 alpha subcomplex subunit 13 isoform X1 [K11353]
  PKLR (111166979): pyruvate kinase PKLR isoform X1 [K12406; EC 2.7.1.40]
  TGFB1 (111180824): transforming growth factor beta-1 proprotein isoform X1 [K13375]
  IRS1 (111171885): insulin receptor substrate 1 [K16172]
  BCL2L11 (111187462): bcl-2-like protein 11 isoform X1 [K16341]

The pathway described above: Non-alcoholic fatty liver disease - Delphinapterus leucas (beluga whale)
KEGG pathway dle04932
Class: Human Diseases > Endocrine and metabolic disease
